Organism: Pleomassaria siparia CBS 279.74. Proteins placed by automatic annotation (unreviewed entries).

Other members. Genes: K504DRAFT_43202 (A0A6G1K4F6), K504DRAFT_381144 (A0A6G1K8R4)

Pathway: protein neddylation (protein modification) in Pleomassaria siparia CBS 279.74.
